Reactions with no subsystem in Caldibacillus debilis DSM 16016
Subsystem of EMBL GEMs Caldibacillus debilis DSM 16016, a genome-scale metabolic model of Caldibacillus debilis DSM 16016. It holds 20 reactions and 11 genes.

1. Cysteine transaminase irreversible (CYSTAi), EC 2.6.1.3
   L-Glutamate + Mercaptopyruvate => 2-Oxoglutarate + L-Cysteine  (cytosol)

2. SCYSSL (SCYSSL_1)
   2 Reduced glutathione + S-Sulfo-L-cysteine <=> L-Cysteine + Oxidized glutathione + H+ + Sulfite  (cytosol)

3. Biomass reaction (Growth)
   0.000215957 10-Formyltetrahydrofolate + 0.497466 L-Alanine + 0.000215957 S-Adenosyl-L-methionine + 0.286451 L-Arginine + 0.233442 L-Asparagine + 0.233442 L-Aspartate + 52.4155 ATP + 0.00504062 Calcium + 0.00504062 Chloride + 0.000557809 CoA + 9.68419e-05 Co2+ + 0.129292 CTP + 0.000686609 Cu2+ + 0.0886878 L-Cysteine + 0.0253397 DATP + 0.0261638 DCTP + 0.0261638 DGTP + 0.0253397 DTTP + 0.000215957 FAD + 0.00650293 Fe2+ + 0.00756142 Fe3+ + 0.254849 L-Glutamine + 0.254849 L-Glutamate + 0.59329 Glycine + 0.208303 GTP + 47.0666 H2O + 0.0917461 L-Histidine + 0.281354 L-Isoleucine + 0.189029 Potassium + 0.436303 L-Leucine + 0.332324 L-Lysine + 0.148832 L-Methionine + 0.00840103 Magnesium + 0.000215957 5,10-Methylenetetrahydrofolate + 0.000669178 Mn2+ + 9.68419e-05 Menaquinol 8 + 0.00177318 NAD+ + 0.000432883 NADP+ + 0.179414 L-Phenylalanine + 0.214074 L-Proline + 0.000215957 Pyridoxal 5'-phosphate + 0.000215957 Riboflavin + 0.208977 L-Serine + 0.004201 Sulfate + 0.000215957 5,6,7,8-Tetrahydrofolate + 0.000215957 Thiamine diphosphate + 0.245675 L-Threonine + 0.0550478 L-Tryptophan + 0.133541 L-Tyrosine + 0.0968419 Undecaprenyl-diphospho-N-acetylmuramoyl-(N-acetylglucosamine)-L-ala-D-glu-meso-2,6-diaminopimeloyl-D-ala-D-ala + 0.139553 UTP + 0.409798 L-Valine + 0.000330231 Zinc => 52.2462 ADP + 52.2462 H+ + 52.242 Phosphate + 0.749462 Diphosphate  (cytosol)

4. Cystathionine b synthase (CYSTS_2)
   L-Homocysteine + L-Serine => H2O + L Cystathionine  (cytosol)
   Genes: WP_020156047.1

5. Cystathionine g lyase (CYSTGL_1)
   H2O + L Cystathionine => 2-Oxobutanoate + L-Cysteine + Ammonium  (cytosol)
   Genes: WP_020156048.1

6. 3 hydroxyacyl CoA dehydratase  3 hydroxydodecanoyl CoA (ECOAH5_2)
   (S)-3-Hydroxydodecanoyl-CoA <=> H2O + Trans Dodec 2 enoyl CoA  (cytosol)
   Genes: WP_020153736.1 or WP_026500058.1

7. NAD(P)H-flavin oxidoreductase (FLDO), EC 1.5.1.39
   Reduced FMN + NADP+ => FMN + H+ + NADPH  (cytosol)
   Genes: WP_020156684.1

8. 3 hydroxyacyl CoA dehydrogenase  acetoacetyl CoA (HACD1_2)
   Acetoacetyl-CoA + H+ + NADH <=> NAD+ + S 3 Hydroxybutyryl CoA  (cytosol)
   Genes: WP_020154195.1 or WP_020155145.1

9. 3 hydroxyacyl CoA dehydratase  3 hydroxybutanoyl CoA (ECOAH1_2)
   S 3 Hydroxybutyryl CoA <=> Crotonoyl-CoA + H2O  (cytosol)
   Genes: WP_020153736.1 or WP_026500058.1

10. 3-ketoacyl-CoA thiolase (KAT2), EC 2.3.1.9
   3-Oxohexanoyl-CoA + CoA => Acetyl-CoA + Butanoyl-CoA  (cytosol)
   Genes: WP_020156021.1

11. Hydroxymethylglutaryl CoA synthase (ir) (HMGCOASi), EC 2.3.3.10
   Acetoacetyl-CoA + Acetyl-CoA + H2O => CoA + H+ + Hydroxymethylglutaryl CoA  (cytosol)

12. Pyruvate synthase (POR_2)
   CoA + Pyruvate + Ferredoxin (oxidized form 4:2) <=> Acetyl-CoA + CO2 + H+ + Ferredoxin (reduced form 4:2)  (cytosol)

13. 3-ketoacyl-CoA thiolase (KAT3), EC 2.3.1.9
   3-Oxooctanoyl-CoA + CoA => Acetyl-CoA + Hexanoyl-CoA (n-C6:0CoA)  (cytosol)
   Genes: WP_020156021.1

14. 3-ketoacyl-CoA thiolase (KAT4), EC 2.3.1.9
   3-Oxodecanoyl-CoA + CoA => Acetyl-CoA + Octanoyl-CoA (n-C8:0CoA)  (cytosol)
   Genes: WP_020156021.1

15. 3-ketoacyl-CoA thiolase (KAT5), EC 2.3.1.9
   3-Oxododecanoyl-CoA + CoA => Acetyl-CoA + Decanoyl-CoA (n-C10:0CoA)  (cytosol)
   Genes: WP_020156021.1

16. 3-ketoacyl-CoA thiolase (KAT6), EC 2.3.1.9
   3-Oxotetradecanoyl-CoA + CoA => Acetyl-CoA + Dodecanoyl-CoA (n-C12:0CoA)  (cytosol)
   Genes: WP_020156021.1

17. 3-ketoacyl-CoA thiolase (KAT7), EC 2.3.1.9
   3-Oxohexadecanoyl-CoA + CoA => Acetyl-CoA + Tetradecanoyl-CoA (n-C14:0CoA)  (cytosol)
   Genes: WP_020156021.1

18. Nicotinate phosphoribosyltransferase (NCTPPRT)
   Nicotinate D-ribonucleotide + Diphosphate <=> H+ + Nicotinate + 5-Phospho-alpha-D-ribose 1-diphosphate  (cytosol)
   Genes: WP_040369656.1

19. Phosphoglycerate kinase (PGK_1)
   3-Phospho-D-glyceroyl phosphate + ADP <=> 3-Phospho-D-glycerate + ATP  (cytosol)
   Genes: WP_020155097.1

20. Phosphoglycerate mutase (PGM_1), EC 5.4.2.12
   3-Phospho-D-glycerate <=> D-Glycerate 2-phosphate  (cytosol)
   Genes: WP_020155100.1

Genes: WP_020156048.1, WP_020156047.1, WP_020153736.1, WP_026500058.1, WP_020156684.1, WP_020154195.1, WP_020155145.1, WP_020156021.1, WP_040369656.1, WP_020155097.1, WP_020155100.1